MapMan bin: Amino acid metabolism > biosynthesis > aspartate family > aspartate-derived amino acids > methionine > S-methylmethionine cycle > methionine S-methyltransferase
Species: Quercus lobata
Database: MapMan bin assignment (PLAZA 5.0)
Identifier: 4.1.2.2.6.3.2
Parent bin: Amino acid metabolism > biosynthesis > aspartate family > aspartate-derived amino acids > methionine > S-methylmethionine cycle

Genes assigned to this bin (1):
- MMT (methionine S-methyltransferase)
